Carbon fixation pathways in prokaryotes - Phytobacter ursingii
KEGG pathway kin00720
Organism: Phytobacter ursingii (Prokaryotes > Bacteria > Enterobacteria > Phytobacter)
Projected from a reference pathway through KEGG orthologs, so not all of it need apply to this organism.
Class: Metabolism > Energy metabolism

Carbon fixation is an important pathway for autotrophs living in various environments. Plants and cyanobacteria fix CO2 as organic compounds using solar energy mainly by the reductive pentose phosphate cycle (also called Calvin cycle, Calvin-Benson cycle, or Calvin-Benson-Bassham cycle). There are, at least, five additional carbon fixation pathways known to exist in autotrophic bacteria and archaea, which differ in reducing compounds, energy source, and oxygen sensitivity of enzymes. (i) The reductive citric acid cycle (Arnon-Buchanan cycle) is found in microaerophiles and anaerobes, such as green sulfur bacteria. In one complete turn of this cycle, four molecules of CO2 are fixed by the enzymes that are sensitive to oxygen, resulting in the production of one molecule of oxaloacetate, which is itself an intermediate of the cycle. (ii) The reductive acetyl-CoA pathway (Wood-Ljungdahl pathway) is found in strictly anaerobic bacteria and archaea (Proteobacteria, Planctomycetes, Spirochaetes, and Euryarchaeota), some of which are methane-forming. A bifunctional enzyme, carbon monoxide dehydrogenase/acetyl-CoA synthase, catalyzes the reactions from CO2 to CO and from CO2 to a methyl group, and then to generate acetyl-CoA. (iii) The 3-hydroxypropionate bicycle is found in some green non-sulphur bacteria of the family Chloroflexaceae. In one complete turn of this bicycle, three molecules of bicarbonate are converted into one molecule of pyruvate. In addition, this bicycle provides the secondary benefit of useful intermediates for biosynthesis: acetyl-CoA, glyoxylate, and succinyl-CoA. (iv) The hydroxypropionate-hydroxybutyrate cycle is found in aerobic Crenarchaeota, Acidianus, Metallosphaera, and Sulfolobales. Some of the intermediates and the carboxylation reactions are the same as in the 3-hydroxypropionate bicycle. One complete turn of this cycle generates two molecules of acetyl-CoA, one of which is reutilized in the the cycle and the other is removed for cell material biosynthesis. (v) The dicarboxylate-hydroxybutyrate cycle was named after its intermediates: succinate (a kind of dicarboxylate) and hydroxybutyrate. This cycle has been found only in Ignicoccus hospitals, a strictly anaerobic hyperthermophilic archaea. Recent genome study suggests that this cycle may exist in Desulfurococcales (to which Ignicoccus belongs) and Thermoproteales (a taxon close to the origin of archaea). The first half of the cycle, from acetyl-CoA to succinate-CoA, corresponds to the reductive citric acid cycle and the latter half of the cycle, from succinate-CoA to two molecules of acetyl-CoA, corresponds to the hydroxypropionate-hydroxybutyrate cycle.

## Phosphate acetyltransferase-acetate kinase pathway, acetyl-CoA => acetate (module M00579, complete in this genome)
(1) Acetyl-CoA <=> Acetyl phosphate. Acetyl-CoA + Orthophosphate <=> CoA + Acetyl phosphate (R00230, EC 2.3.1.8). Catalysed by phosphate acetyltransferase: AB182_06890.
(2) Acetyl phosphate <=> Acetate. ATP + Acetate <=> ADP + Acetyl phosphate (R00315, EC 2.7.2.1). Catalysed by acetate kinase: AB182_06895.

## Reductive citrate cycle (Arnon-Buchanan cycle) (module M00173, partly present)
(1) Acetyl-CoA => Pyruvate. 2 Reduced ferredoxin + Acetyl-CoA + CO2 + 2 H+ <=> 2 Oxidized ferredoxin + Pyruvate + CoA (R01196, EC 1.2.7.1). Catalysed by pyruvate-ferredoxin/flavodoxin oxidoreductase: AB182_11905, AB182_12850. Alternatively: Pyruvate + CoA + Oxidized flavodoxin <=> Acetyl-CoA + CO2 + Reduced flavodoxin (R10866, EC 1.2.8.1). Catalysed by pyruvate-ferredoxin/flavodoxin oxidoreductase: AB182_11905, AB182_12850.
(2) Pyruvate => Phosphoenolpyruvate. ATP + Pyruvate + H2O <=> AMP + Phosphoenolpyruvate + Orthophosphate (R00199, EC 2.7.9.2). Catalysed by pyruvate, water dikinase: AB182_10330.
(3) Phosphoenolpyruvate => Oxaloacetate. Orthophosphate + Oxaloacetate <=> H2O + Phosphoenolpyruvate + CO2 (R00345, EC 4.1.1.31). Catalysed by phosphoenolpyruvate carboxylase: AB182_24455.
(4) Oxaloacetate => (S)-Malate. (S)-Malate + NAD+ <=> Oxaloacetate + NADH + H+ (R00342, EC 1.1.1.37). Catalysed by malate dehydrogenase: AB182_28155.
(5) (S)-Malate <=> Fumarate. (S)-Malate <=> Fumarate + H2O (R01082, EC 4.2.1.2). Catalysed by fumarate hydratase D: AB182_10245; fumarate hydratase, class I: AB182_10695, AB182_14440; fumarate hydratase, class II: fumC (AB182_10700).
(6) Fumarate <=> Succinate. Quinone + Succinate <=> Hydroquinone + Fumarate (R02164, EC 1.3.5.1). Catalysed by succinate dehydrogenase flavoprotein subunit: sdhA (AB182_17625), AB182_28225; succinate dehydrogenase iron-sulfur subunit: sdhB (AB182_17620); succinate dehydrogenase cytochrome b subunit: sdhC (AB182_17635); succinate dehydrogenase membrane anchor subunit: sdhD (AB182_17630); succinate dehydrogenase flavoprotein subunit: AB182_22970; succinate dehydrogenase iron-sulfur subunit: AB182_22975; succinate dehydrogenase subunit C: AB182_22980; succinate dehydrogenase subunit D: AB182_22985.
(7) Succinate => Succinyl-CoA. ATP + Succinate + CoA <=> ADP + Orthophosphate + Succinyl-CoA (R00405, EC 6.2.1.5). Catalysed by succinyl-CoA synthetase alpha subunit: AB182_17600; succinyl-CoA synthetase beta subunit: sucC (AB182_17605).
(8) Succinyl-CoA => 2-Oxoglutarate. Reaction R01197. No gene is listed for this step.
(9) 2-Oxoglutarate => Isocitrate. Isocitrate + NADP+ <=> 2-Oxoglutarate + CO2 + NADPH + H+ (R00267, EC 1.1.1.42). Catalysed by isocitrate dehydrogenase: AB182_09780.
(10) Isocitrate => cis-Aconitate. Isocitrate <=> cis-Aconitate + H2O (R01900, EC 4.2.1.3). Catalysed by aconitate hydratase: AB182_13085; aconitate hydratase 2 / 2-methylisocitrate dehydratase: AB182_18895, AB182_21120.
(11) cis-Aconitate => Citrate. Citrate <=> cis-Aconitate + H2O (R01325, EC 4.2.1.3). Catalysed by aconitate hydratase: AB182_13085; aconitate hydratase 2 / 2-methylisocitrate dehydratase: AB182_18895, AB182_21120.
(12) Citrate => (3S)-Citryl-CoA. Reaction R01322. No gene is listed for this step.
(13) (3S)-Citryl-CoA => Oxaloacetate + Acetyl-CoA. Reaction R00354. No gene is listed for this step.

## Further reactions
  Acetyl-CoA => Malonyl-CoA. ATP + Acetyl-CoA + HCO3- <=> ADP + Orthophosphate + Malonyl-CoA (R00742, EC 6.4.1.2). Catalysed by acetyl-CoA carboxylase, biotin carboxylase subunit: AB182_28050; acetyl-CoA carboxylase carboxyl transferase subunit alpha: AB182_20840; acetyl-CoA carboxylase carboxyl transferase subunit beta: AB182_06775; acetyl-CoA carboxylase biotin carboxyl carrier protein: AB182_18555, AB182_28055.
  Acetoacetyl-CoA => Acetyl-CoA. 2 Acetyl-CoA <=> CoA + Acetoacetyl-CoA (R00238, EC 2.3.1.9). Catalysed by acetyl-CoA C-acetyltransferase: AB182_12030, AB182_04190.
  CO2 => Formate. CO2 + Hydrogen <=> Formate (R12754, EC 1.17.98.5). Catalysed by formate dehydrogenase (hydrogenase) / hydrogen-dependent carbon dioxide reductase: AB182_23245, AB182_23240, AB182_04850.
  10-Formyltetrahydrofolate => 5,10-Methenyltetrahydrofolate. 5,10-Methenyltetrahydrofolate + H2O <=> 10-Formyltetrahydrofolate + H+ (R01655, EC 3.5.4.9). Catalysed by methylenetetrahydrofolate dehydrogenase (NADP+) / methenyltetrahydrofolate cyclohydrolase: AB182_19335.
  5,10-Methenyltetrahydrofolate => 5,10-Methylenetetrahydrofolate. 5,10-Methylenetetrahydrofolate + NADP+ <=> 5,10-Methenyltetrahydrofolate + NADPH (R01220, EC 1.5.1.5). Catalysed by methylenetetrahydrofolate dehydrogenase (NADP+) / methenyltetrahydrofolate cyclohydrolase: AB182_19335.
  5,10-Methylenetetrahydrofolate => 5-Methyltetrahydrofolate. 5-Methyltetrahydrofolate + NAD+ <=> 5,10-Methylenetetrahydrofolate + NADH + H+ (R07168, EC 1.5.1.54). Catalysed by methylenetetrahydrofolate reductase (NADH): metF (AB182_24500).
  Acetate => Acetyl-CoA. ATP + Acetate + CoA <=> AMP + Diphosphate + Acetyl-CoA (R00235, EC 6.2.1.1). Catalysed by acetyl-CoA synthetase: AB182_23275.

## Modules complete in this genome
  Phosphate acetyltransferase-acetate kinase pathway, acetyl-CoA => acetate (M00579)
